Organism: Trogon melanurus. Proteins placed by automatic annotation (unreviewed entries).

Sub-pathway: L-serine from 3-phospho-D-glycerate
Step 2 of 3: phosphoserine transaminase (EC 2.6.1.52). Genes: Psat1 (TROMEL_R10318, A0A7L0ET99)
  O-phospho-L-serine + 2-oxoglutarate = 3-phosphooxypyruvate + L-glutamate [RHEA:14329]
Step 3 of 3: phosphoserine phosphatase (EC 3.1.3.3). Genes: Psph (TROMEL_R00990, A0A7L0EQ13)
  O-phospho-D-serine + H2O = D-serine + phosphate [RHEA:24873]
  O-phospho-L-serine + H2O = L-serine + phosphate [RHEA:21208]

Pathway: L-serine biosynthesis (amino-acid biosynthesis) in Trogon melanurus.
